Organism: Mus musculus (translated from human by orthology)
Evidence: text mining, prediction, high-throughput screens or automatic expansion of pathway diagrams; not curated as such by hand

Text-mined or predicted regulation:
1. Transcription factors without a cited paper, each regulates transcription of [this gene product]: Cbx2, Cdx2, Clock, E2f7, Foxa2, Meis2, Mynn, Myod1, Tcf4, Thap11 [ReMap, DoRothEA confidence D]; Cebpa, Hnf4a [PAZAR, ReMap, DoRothEA confidence B]; Ctcf, E2f1, Egr1, Esr1, Ets1, Fos, Foxa1, Foxp1, Gata3, Mitf, Prdm14, Stat1, Tal1, Tfap2c [PAZAR, DoRothEA confidence D]

Target: Eml6
Identifier: Q5SQM0
Protein name: Echinoderm microtubule-associated protein-like 6